(S)-3-hydroxy-3-methylglutaryl-CoA degradation in Sodiomyces alkalinus F11

Class: Metabolic intermediate metabolism. Proteins placed by automatic annotation (unreviewed entries).

Sub-pathway: acetoacetate from (S)-3-hydroxy-3-methylglutaryl-CoA
Step 1 of 1: hydroxymethylglutaryl-CoA lyase (EC 4.1.3.4). Genes: SODALDRAFT_355640 (A0A3N2Q9J2)
  (3S)-3-hydroxy-3-methylglutaryl-CoA = acetoacetate + acetyl-CoA [RHEA:24404]
